IMP biosynthesis via de novo pathway in Microbacterium saccharophilum

Class: Purine metabolism. Proteins placed by automatic annotation (unreviewed entries).

Sub-pathway: IMP from 5-formamido-1-(5-phospho-D-ribosyl)imidazole-4-carboxamide
Step 1 of 1: IMP cyclohydrolase (EC 3.5.4.10); phosphoribosylaminoimidazolecarboxamide formyltransferase (EC 2.1.2.3). Genes: purH (FVP74_03800, A0A5C8IA40)
  IMP + H2O = 5-formamido-1-(5-phospho-D-ribosyl)imidazole-4-carboxamide [RHEA:18445]
  (6R)-10-formyltetrahydrofolate + 5-amino-1-(5-phospho-beta-D-ribosyl)imidazole-4-carboxamide = 5-formamido-1-(5-phospho-D-ribosyl)imidazole-4-carboxamide + (6S)-5,6,7,8-tetrahydrofolate [RHEA:22192]

Sub-pathway: N(1)-(5-phospho-D-ribosyl)glycinamide from 5-phospho-alpha-D-ribose 1-diphosphate
Step 1 of 2: amidophosphoribosyltransferase (EC 2.4.2.14). Genes: purF (FVP74_01880, A0A5C8I6X1)
  5-phospho-beta-D-ribosylamine + L-glutamate + diphosphate = 5-phospho-alpha-D-ribose 1-diphosphate + L-glutamine + H2O [RHEA:14905]
Step 2 of 2: phosphoribosylamine--glycine ligase (EC 6.3.4.13). Genes: purD (FVP74_01840, A0A5C8I9B5)
  5-phospho-beta-D-ribosylamine + glycine + ATP = N(1)-(5-phospho-beta-D-ribosyl)glycinamide + ADP + phosphate + H(+) [RHEA:17453]

Sub-pathway: N(2)-formyl-N(1)-(5-phospho-D-ribosyl)glycinamide from N(1)-(5-phospho-D-ribosyl)glycinamide (10-formyl THF route)
Step 1 of 1: phosphoribosylglycinamide formyltransferase 1 (EC 2.1.2.2). Genes: purN (FVP74_03795, A0A5C8I9N8)
  N(1)-(5-phospho-beta-D-ribosyl)glycinamide + (6R)-10-formyltetrahydrofolate = N(2)-formyl-N(1)-(5-phospho-beta-D-ribosyl)glycinamide + (6S)-5,6,7,8-tetrahydrofolate + H(+) [RHEA:15053]

Sub-pathway: 5-amino-1-(5-phospho-D-ribosyl)imidazole from N(2)-formyl-N(1)-(5-phospho-D-ribosyl)glycinamide
Step 1 of 2: phosphoribosylformylglycinamidine synthase (EC 6.3.5.3). Genes: purL (FVP74_01555, A0A5C8I7K4), purS (FVP74_01765, A0A5C8I916)
  N(2)-formyl-N(1)-(5-phospho-beta-D-ribosyl)glycinamide + L-glutamine + ATP + H2O = 2-formamido-N(1)-(5-O-phospho-beta-D-ribosyl)acetamidine + L-glutamate + ADP + phosphate + H(+) [RHEA:17129]
Step 1 of 2: phosphoribosylformylglycinamidine synthase (EC 6.3.5.3); glutaminase (EC 3.5.1.2). Genes: purQ (FVP74_01760, A0A5C8I937)
  N(2)-formyl-N(1)-(5-phospho-beta-D-ribosyl)glycinamide + L-glutamine + ATP + H2O = 2-formamido-N(1)-(5-O-phospho-beta-D-ribosyl)acetamidine + L-glutamate + ADP + phosphate + H(+) [RHEA:17129]
  L-glutamine + H2O = L-glutamate + NH4(+) [RHEA:15889]
Step 2 of 2: phosphoribosylformylglycinamidine cyclo-ligase (EC 6.3.3.1). Genes: purM (FVP74_01875, A0A5C8I6Q8)
  2-formamido-N(1)-(5-O-phospho-beta-D-ribosyl)acetamidine + ATP = 5-amino-1-(5-phospho-beta-D-ribosyl)imidazole + ADP + phosphate + H(+) [RHEA:23032]

Sub-pathway: 5-amino-1-(5-phospho-D-ribosyl)imidazole-4-carboxylate from 5-amino-1-(5-phospho-D-ribosyl)imidazole (N5-CAIR route)
Step 1 of 2: 5-(carboxyamino)imidazole ribonucleotide synthase (EC 6.3.4.18). Genes: purK (FVP74_04395, A0A5C8IBA9)
  5-amino-1-(5-phospho-beta-D-ribosyl)imidazole + hydrogencarbonate + ATP = 5-carboxyamino-1-(5-phospho-D-ribosyl)imidazole + ADP + phosphate + 2 H(+) [RHEA:19317]
Step 2 of 2: 5-(carboxyamino)imidazole ribonucleotide mutase (EC 5.4.99.18). Genes: purE (FVP74_04400, A0A5C8I8J1)
  5-carboxyamino-1-(5-phospho-D-ribosyl)imidazole + H(+) = 5-amino-1-(5-phospho-D-ribosyl)imidazole-4-carboxylate [RHEA:13193]

Sub-pathway: 5-amino-1-(5-phospho-D-ribosyl)imidazole-4-carboxamide from 5-amino-1-(5-phospho-D-ribosyl)imidazole-4-carboxylate
Step 1 of 2: phosphoribosylaminoimidazolesuccinocarboxamide synthase (EC 6.3.2.6). Genes: purC (FVP74_01800, A0A5C8I6P9)
  5-amino-1-(5-phospho-D-ribosyl)imidazole-4-carboxylate + L-aspartate + ATP = (2S)-2-[5-amino-1-(5-phospho-beta-D-ribosyl)imidazole-4-carboxamido]succinate + ADP + phosphate + 2 H(+) [RHEA:22628]

Sub-pathway: formate from 10-formyl-5,6,7,8-tetrahydrofolate
Step 1 of 1: formyltetrahydrofolate deformylase (EC 3.5.1.10). Genes: purU (FVP74_00555, A0A5C8I9F0)
  (6R)-10-formyltetrahydrofolate + H2O = (6S)-5,6,7,8-tetrahydrofolate + formate + H(+) [RHEA:19833]
